A KEGG organism pathway
Organism: Gallibacterium salpingitidis (Prokaryotes > Bacteria > other Gammaproteobacteria > Gallibacterium)
The steps and any description are KEGG's general ones. This genome's genes are matched to them by orthology.

[Reaction sequence 1]
1. L-Glutamate => L-Glutamyl 5-phosphate. ATP + L-Glutamate <=> ADP + L-Glutamyl 5-phosphate (R00239, EC 2.7.2.11). Catalysed by glutamate 5-kinase: proB (NYR30_00645).
2. L-Glutamyl 5-phosphate => L-Glutamate 5-semialdehyde. L-Glutamate 5-semialdehyde + Orthophosphate + NADP+ <=> L-Glutamyl 5-phosphate + NADPH + H+ (R03313, EC 1.2.1.41). Catalysed by glutamate-5-semialdehyde dehydrogenase: NYR30_00640.
3. L-Glutamate 5-semialdehyde <=> (S)-1-Pyrroline-5-carboxylate. L-Glutamate 5-semialdehyde <=> (S)-1-Pyrroline-5-carboxylate + H2O (R03314). Non-enzymatic.
4. (S)-1-Pyrroline-5-carboxylate <=> L-Proline. L-Proline + NADP+ <=> (S)-1-Pyrroline-5-carboxylate + NADPH + H+ (R01251, EC 1.5.1.2). Catalysed by pyrroline-5-carboxylate reductase: proC (NYR30_13450).

[Reaction sequence 2]
1. L-Proline => (S)-1-Pyrroline-5-carboxylate. L-Proline + Quinone <=> (S)-1-Pyrroline-5-carboxylate + Hydroquinone (R01253, EC 1.5.5.2). Catalysed by RHH-type transcriptional regulator, proline utilization regulon repressor / proline dehydrogenase / delta 1-pyrroline-5-carboxylate dehydrogenase: putA (NYR30_09835).
2. (S)-1-Pyrroline-5-carboxylate <=> L-Glutamate 5-semialdehyde. L-Glutamate 5-semialdehyde <=> (S)-1-Pyrroline-5-carboxylate + H2O (R03314). Non-enzymatic.
3. L-Glutamate 5-semialdehyde => L-Glutamate. L-Glutamate 5-semialdehyde + NADP+ + H2O <=> L-Glutamate + NADPH + H+ (R13148, EC 1.2.1.88). Catalysed by RHH-type transcriptional regulator, proline utilization regulon repressor / proline dehydrogenase / delta 1-pyrroline-5-carboxylate dehydrogenase: putA.

[Reaction sequence 3]
1. L-Ornithine <=> L-Glutamate 5-semialdehyde. L-Ornithine + 2-Oxoglutarate <=> L-Glutamate 5-semialdehyde + L-Glutamate (R00667, EC 2.6.1.13). Catalysed by ornithine--oxo-acid transaminase: NYR30_01670.
2. L-Glutamate 5-semialdehyde <=> (S)-1-Pyrroline-5-carboxylate. L-Glutamate 5-semialdehyde <=> (S)-1-Pyrroline-5-carboxylate + H2O (R03314). Non-enzymatic.
3. (S)-1-Pyrroline-5-carboxylate <=> L-Proline. L-Proline + NAD+ <=> (S)-1-Pyrroline-5-carboxylate + NADH + H+ (R01248, EC 1.5.1.2). Catalysed by pyrroline-5-carboxylate reductase: proC. Alternatively: Reaction R01251 (proC), as in step 4 of reaction sequence 1.
4. L-Proline => (S)-1-Pyrroline-5-carboxylate. Reaction R01253 (putA), as in step 1 of reaction sequence 2.

[Reaction sequence 4 (genes listed for only part of it)]
1. L-Arginine => Agmatine. L-Arginine <=> Agmatine + CO2 (R00566, EC 4.1.1.19). Catalysed by arginine decarboxylase: speA (NYR30_12835).
2. Agmatine => Putrescine. Agmatine + H2O <=> Putrescine + Urea (R01157, EC 3.5.3.11). Catalysed by agmatinase: speB (NYR30_12840).
3. New starting compound: S-Adenosyl-L-methionine => S-Adenosylmethioninamine. Reaction R00178. No gene is listed for this step.
4. S-Adenosylmethioninamine + Putrescine => Spermidine. Reaction R01920. No gene is listed for this step.

[Further reactions]
  L-Arginine => L-Ornithine. L-Arginine + H2O <=> L-Ornithine + Urea (R00551, EC 3.5.3.1). Catalysed by arginase: rocF (NYR30_01090), NYR30_11975.
  Creatine => Urea + Sarcosine. Creatine + H2O <=> Sarcosine + Urea (R01566, EC 3.5.3.3). Catalysed by creatinase: NYR30_11950.
  Creatinine => N-Methylhydantoin. Creatinine + H2O <=> N-Methylhydantoin + Ammonia (R02922, EC 3.5.4.21). Catalysed by cytosine/creatinine deaminase: NYR30_05550.
  L-Glutamate 5-semialdehyde => L-Glutamate. L-Glutamate 5-semialdehyde + NAD+ + H2O <=> L-Glutamate + NADH + H+ (R00245, EC 1.2.1.88). Catalysed by RHH-type transcriptional regulator, proline utilization regulon repressor / proline dehydrogenase / delta 1-pyrroline-5-carboxylate dehydrogenase: putA.
  (S)-1-Pyrroline-5-carboxylate => L-Glutamate. (S)-1-Pyrroline-5-carboxylate + NAD+ + 2 H2O <=> L-Glutamate + NADH + H+ (R00707, EC 1.2.1.88). Catalysed by RHH-type transcriptional regulator, proline utilization regulon repressor / proline dehydrogenase / delta 1-pyrroline-5-carboxylate dehydrogenase: putA.
  L-1-Pyrroline-3-hydroxy-5-carboxylate => Hydroxyproline. Hydroxyproline + NAD+ <=> L-1-Pyrroline-3-hydroxy-5-carboxylate + NADH + H+ (R03291, EC 1.5.1.2). Catalysed by pyrroline-5-carboxylate reductase: proC.
  L-1-Pyrroline-3-hydroxy-5-carboxylate => Hydroxyproline. Hydroxyproline + NADP+ <=> L-1-Pyrroline-3-hydroxy-5-carboxylate + NADPH + H+ (R03293, EC 1.5.1.2). Catalysed by pyrroline-5-carboxylate reductase: proC.
  L-4-Hydroxyglutamate semialdehyde => L-erythro-4-Hydroxyglutamate. L-erythro-4-Hydroxyglutamate + NADH + H+ <=> L-4-Hydroxyglutamate semialdehyde + NAD+ + H2O (R05051, EC 1.2.1.88). Catalysed by RHH-type transcriptional regulator, proline utilization regulon repressor / proline dehydrogenase / delta 1-pyrroline-5-carboxylate dehydrogenase: putA.
  L-erythro-4-Hydroxyglutamate => (4R)-4-Hydroxy-2-oxoglutarate. L-erythro-4-Hydroxyglutamate + 2-Oxoglutarate <=> (4R)-4-Hydroxy-2-oxoglutarate + L-Glutamate (R05052, EC 2.6.1.1). Catalysed by aspartate aminotransferase: NYR30_04875.
  L-1-Pyrroline-3-hydroxy-5-carboxylate => L-erythro-4-Hydroxyglutamate. L-1-Pyrroline-3-hydroxy-5-carboxylate + NAD+ + 2 H2O <=> L-erythro-4-Hydroxyglutamate + NADH + H+ (R04444, EC 1.2.1.88). Catalysed by RHH-type transcriptional regulator, proline utilization regulon repressor / proline dehydrogenase / delta 1-pyrroline-5-carboxylate dehydrogenase: putA.
  L-1-Pyrroline-3-hydroxy-5-carboxylate => L-erythro-4-Hydroxyglutamate. L-1-Pyrroline-3-hydroxy-5-carboxylate + NADP+ + 2 H2O <=> L-erythro-4-Hydroxyglutamate + NADPH + H+ (R04445, EC 1.2.1.88). Catalysed by RHH-type transcriptional regulator, proline utilization regulon repressor / proline dehydrogenase / delta 1-pyrroline-5-carboxylate dehydrogenase: putA.

This pathway is Arginine and proline metabolism - Gallibacterium salpingitidis.
KEGG pathway gss00330
Class: Metabolism > Amino acid metabolism

[Modules complete in this genome]
  Proline biosynthesis, glutamate => proline (M00015)
  Proline degradation, proline => glutamate (M00970)
